Organism: Pseudomonas oryzae. Proteins placed by automatic annotation (unreviewed entries).

Sub-pathway: CDP-diacylglycerol from sn-glycerol 3-phosphate
Step 3 of 3: phosphatidate cytidylyltransferase (EC 2.7.7.41). Genes: SAMN05216221_2077 (A0A1H1T691)
  a 1,2-diacyl-sn-glycero-3-phosphate + CTP + H(+) = a CDP-1,2-diacyl-sn-glycerol + diphosphate [RHEA:16229]

Pathway: CDP-diacylglycerol biosynthesis (phospholipid metabolism) in Pseudomonas oryzae.
